Organism: Alloyangia pacifica. Proteins placed by automatic annotation (unreviewed entries).

Sub-pathway: IMP from hypoxanthine
Step 1 of 1: hypoxanthine phosphoribosyltransferase (EC 2.4.2.8). Genes: SAMN04488050_101363 (A0A1I6P7I5)
  IMP + diphosphate = hypoxanthine + 5-phospho-alpha-D-ribose 1-diphosphate [RHEA:17973]
  GMP + diphosphate = guanine + 5-phospho-alpha-D-ribose 1-diphosphate [RHEA:25424]

Pathway: IMP biosynthesis via salvage pathway (purine metabolism) in Alloyangia pacifica.
